Carnitine metabolism in Pseudomonas cremoricolorata

Class: Amine and polyamine metabolism. Proteins placed by automatic annotation (unreviewed entries).

Member: carnitine 3-dehydrogenase (EC 1.1.1.108). Genes: LK03_04180 (A0A089Y9H8)
  carnitine + NAD(+) = 3-dehydrocarnitine + NADH + H(+) [RHEA:19265]
